A KEGG organism pathway
Organism: Sorex araneus (European shrew) (Eukaryotes > Animals > Mammals > Eulipotyphla)
The steps and any description are KEGG's general ones. This genome's genes are matched to them by orthology.

Reaction sequence 1:
1) L-Tryptophan => L-Formylkynurenine. L-Tryptophan + Oxygen <=> L-Formylkynurenine (R00678, EC 1.13.11.11, 1.13.11.52). Catalysed by tryptophan 2,3-dioxygenase: TDO2 (101539321); indoleamine 2,3-dioxygenase: IDO1 (101543020), IDO2 (101543560), 101553130.
2) L-Formylkynurenine => L-Kynurenine. L-Formylkynurenine + H2O <=> Formate + L-Kynurenine (R01959, EC 3.5.1.9). Catalysed by arylformamidase: AFMID (101549219).
3) L-Kynurenine => 3-Hydroxy-L-kynurenine. L-Kynurenine + Oxygen + NADPH + H+ <=> 3-Hydroxy-L-kynurenine + NADP+ + H2O (R01960, EC 1.14.13.9). Catalysed by kynurenine 3-monooxygenase: KMO (101551428).
4) 3-Hydroxy-L-kynurenine => 3-Hydroxyanthranilate. 3-Hydroxy-L-kynurenine + H2O <=> 3-Hydroxyanthranilate + L-Alanine (R02668, EC 3.7.1.3). Catalysed by kynureninase: KYNU (101558709).
5) 3-Hydroxyanthranilate => 2-Amino-3-carboxymuconate semialdehyde. 3-Hydroxyanthranilate + Oxygen <=> 2-Amino-3-carboxymuconate semialdehyde (R02665, EC 1.13.11.6). Catalysed by 3-hydroxyanthranilate 3,4-dioxygenase: HAAO (101548955).
6) 2-Amino-3-carboxymuconate semialdehyde => 2-Aminomuconate semialdehyde. 2-Amino-3-carboxymuconate semialdehyde <=> 2-Aminomuconate semialdehyde + CO2 (R04323, EC 4.1.1.45). Catalysed by aminocarboxymuconate-semialdehyde decarboxylase: ACMSD (101542697).
7) 2-Aminomuconate semialdehyde => 2-Aminomuconate. 2-Aminomuconate semialdehyde + NAD+ + H2O <=> 2-Aminomuconate + H+ + NADH (R03889, EC 1.2.1.32). Catalysed by aminomuconate-semialdehyde dehydrogenase: ALDH8A1 (101550593).

Reaction sequence 2:
1) L-Tryptophan => 5-Hydroxy-L-tryptophan. Tetrahydrobiopterin + L-Tryptophan + Oxygen <=> 5-Hydroxy-L-tryptophan + Dihydrobiopterin + H2O (R01814, EC 1.14.16.4). Catalysed by tryptophan 5-monooxygenase: TPH1 (101549071), TPH2 (101551893).
2) 5-Hydroxy-L-tryptophan => Serotonin. 5-Hydroxy-L-tryptophan <=> Serotonin + CO2 (R02701, EC 4.1.1.28). Catalysed by aromatic-L-amino-acid/L-tryptophan decarboxylase: DDC (101549308).
3) Serotonin => N-Acetylserotonin. Acetyl-CoA + Serotonin <=> CoA + N-Acetylserotonin (R02911, EC 2.3.1.87). Catalysed by arylalkylamine N-acetyltransferase: AANAT (101553717).
4) N-Acetylserotonin => Melatonin. S-Adenosyl-L-methionine + N-Acetylserotonin <=> S-Adenosyl-L-homocysteine + Melatonin (R03130, EC 2.1.1.4). Catalysed by acetylserotonin O-methyltransferase: ASMT (101542906).

Further reactions:
* L-Tryptophan => Tryptamine. L-Tryptophan <=> Tryptamine + CO2 (R00685, EC 4.1.1.105, 4.1.1.28). Catalysed by aromatic-L-amino-acid/L-tryptophan decarboxylase: DDC.
* 3-Hydroxyanthranilate => Cinnavalininate. 2 3-Hydroxyanthranilate + 4 Oxygen <=> Cinnavalininate + 2 Superoxide + 2 Hydrogen peroxide + 2 H+ (R02670, EC 1.11.1.6). Catalysed by catalase: CAT (101538893).
* Indole-3-acetaldehyde => Indole-3-acetate. Indole-3-acetaldehyde + NAD+ + H2O <=> Indole-3-acetate + NADH + H+ (R02678, EC 1.2.1.3). Catalysed by aldehyde dehydrogenase (NAD+): ALDH1B1 (101536886), ALDH3A2 (101537428), ALDH16A1 (101544910), ALDH2 (101550165); aldehyde dehydrogenase family 9 member A1: ALDH9A1 (101548414); aldehyde dehydrogenase family 7 member A1: ALDH7A1 (101547156).
* L-Tryptophan => Indolepyruvate. L-Tryptophan + H2O + Oxygen <=> Indolepyruvate + Ammonia + Hydrogen peroxide (R00677, EC 1.4.3.2). Catalysed by L-amino-acid oxidase: IL4I1 (101543950).
* L-Formylkynurenine => Formylanthranilate. L-Formylkynurenine + H2O <=> Formylanthranilate + L-Alanine (R03936, EC 3.7.1.3). Catalysed by kynureninase: KYNU.
* Formylanthranilate => Anthranilate. Formylanthranilate + H2O <=> Formate + Anthranilate (R00988, EC 3.5.1.9). Catalysed by arylformamidase: AFMID.
* L-Kynurenine => Anthranilate. L-Kynurenine + H2O <=> Anthranilate + L-Alanine (R00987, EC 3.7.1.3). Catalysed by kynureninase: KYNU.
* L-Kynurenine => 4-(2-Aminophenyl)-2,4-dioxobutanoate. L-Kynurenine + 2-Oxoglutarate <=> 4-(2-Aminophenyl)-2,4-dioxobutanoate + L-Glutamate (R01956, EC 2.6.1.7). Catalysed by kynurenine---oxoglutarate transaminase / cysteine-S-conjugate beta-lyase / glutamine---phenylpyruvate transaminase: KYAT3 (101555705), KYAT1 (101558885); kynurenine/2-aminoadipate aminotransferase: AADAT (101544616).
* 3-Hydroxy-L-kynurenine => 4-(2-Amino-3-hydroxyphenyl)-2,4-dioxobutanoate. 3-Hydroxy-L-kynurenine + 2-Oxoglutarate <=> 4-(2-Amino-3-hydroxyphenyl)-2,4-dioxobutanoate + L-Glutamate (R04171, EC 2.6.1.7). Catalysed by kynurenine---oxoglutarate transaminase / cysteine-S-conjugate beta-lyase / glutamine---phenylpyruvate transaminase: KYAT3, KYAT1; kynurenine/2-aminoadipate aminotransferase: AADAT.
* 3-Hydroxykynurenamine => 4,8-Dihydroxyquinoline. 3-Hydroxykynurenamine + Oxygen <=> 4,8-Dihydroxyquinoline + Ammonia + Hydrogen peroxide (R04907, EC 1.4.3.4). Catalysed by monoamine oxidase: MAOB (101550000), MAOA (101550251).
* 2-Oxoadipate => Glutaryl-CoA. 2-Oxoadipate + CoA + NAD+ <=> Glutaryl-CoA + CO2 + NADH + H+ (R01933, EC 1.2.1.-). Catalysed by dihydrolipoyl dehydrogenase: DLD (101536991); 2-oxoglutarate dehydrogenase E2 component (dihydrolipoamide succinyltransferase): DLST (101542595); 2-oxoadipate dehydrogenase E1 component: DHTKD1 (101556958).
* Glutaryl-CoA => Crotonoyl-CoA. Glutaryl-CoA + Electron-transferring flavoprotein <=> Crotonoyl-CoA + Reduced electron-transferring flavoprotein + CO2 (R02488, EC 1.3.8.6). Catalysed by glutaryl-CoA dehydrogenase: GCDH (101551246).
* Crotonoyl-CoA => (S)-3-Hydroxybutanoyl-CoA. (S)-3-Hydroxybutanoyl-CoA <=> Crotonoyl-CoA + H2O (R03026, EC 4.2.1.17). Catalysed by enoyl-CoA hydratase: ECHS1 (101537585); enoyl-CoA hydratase / 3-hydroxyacyl-CoA dehydrogenase / 3,2-trans-enoyl-CoA isomerase: EHHADH (101544136); enoyl-CoA hydratase / long-chain 3-hydroxyacyl-CoA dehydrogenase: HADHA (101542790).
* (S)-3-Hydroxybutanoyl-CoA => Acetoacetyl-CoA. (S)-3-Hydroxybutanoyl-CoA + NAD+ <=> Acetoacetyl-CoA + NADH + H+ (R01975, EC 1.1.1.35). Catalysed by 3-hydroxyacyl-CoA dehydrogenase: HADH (101558883), 101559206; enoyl-CoA hydratase / 3-hydroxyacyl-CoA dehydrogenase / 3,2-trans-enoyl-CoA isomerase: EHHADH.
* Acetoacetyl-CoA => Acetyl-CoA. 2 Acetyl-CoA <=> CoA + Acetoacetyl-CoA (R00238, EC 2.3.1.9). Catalysed by acetyl-CoA C-acetyltransferase: ACAT2 (101537078), ACAT1 (101551141).
* 5-Hydroxy-L-tryptophan => 5-Hydroxy-N-formylkynurenine. 5-Hydroxy-L-tryptophan + Oxygen <=> 5-Hydroxy-N-formylkynurenine (R02702, EC 1.13.11.52). Catalysed by indoleamine 2,3-dioxygenase: IDO1, IDO2, 101553130.
* 5-Hydroxy-N-formylkynurenine => 5-Hydroxykynurenine. 5-Hydroxy-N-formylkynurenine + H2O <=> 5-Hydroxykynurenine + Formate (R04911, EC 3.5.1.9). Catalysed by arylformamidase: AFMID.
* 5-Hydroxykynurenine => 5-Hydroxykynurenamine. 5-Hydroxykynurenamine + CO2 <=> 5-Hydroxykynurenine (R04909, EC 4.1.1.28). Catalysed by aromatic-L-amino-acid/L-tryptophan decarboxylase: DDC.
* 5-Hydroxykynurenamine => 4,6-Dihydroxyquinoline. 5-Hydroxykynurenamine + H2O + Oxygen <=> 4,6-Dihydroxyquinoline + Ammonia + Hydrogen peroxide + H2O (R04908, EC 1.4.3.4). Catalysed by monoamine oxidase: MAOB, MAOA.
* Serotonin => 5-Hydroxyindoleacetaldehyde. Serotonin + H2O + Oxygen <=> 5-Hydroxyindoleacetaldehyde + Ammonia + Hydrogen peroxide (R02908, EC 1.4.3.4). Catalysed by monoamine oxidase: MAOB, MAOA.
* 5-Hydroxyindoleacetaldehyde => 5-Hydroxyindoleacetate. 5-Hydroxyindoleacetaldehyde + NAD+ + H2O <=> 5-Hydroxyindoleacetate + H+ + NADH (R04903, EC 1.2.1.3). Catalysed by aldehyde dehydrogenase (NAD+): ALDH1B1, ALDH3A2, ALDH16A1, ALDH2; aldehyde dehydrogenase family 9 member A1: ALDH9A1; aldehyde dehydrogenase family 7 member A1: ALDH7A1.
* 5-Hydroxyindoleacetate => 5-Methoxyindoleacetate. S-Adenosyl-L-methionine + 5-Hydroxyindoleacetate <=> S-Adenosyl-L-homocysteine + 5-Methoxyindoleacetate (R04905, EC 2.1.1.4). Catalysed by acetylserotonin O-methyltransferase: ASMT.
* 5-Hydroxyindoleacetaldehyde => 5-Hydroxyindoleacetate. 5-Hydroxyindoleacetaldehyde + Oxygen + H2O <=> 5-Hydroxyindoleacetate + Hydrogen peroxide (R04904, EC 1.2.3.1). Catalysed by aldehyde oxidase: AOX1 (101540525), 101540787, 101541048.
* Serotonin => Formyl-5-hydroxykynurenamine. Serotonin + Oxygen <=> Formyl-5-hydroxykynurenamine (R02909, EC 1.13.11.52). Catalysed by indoleamine 2,3-dioxygenase: IDO1, IDO2, 101553130.
* Serotonin => N-Methylserotonin. S-Adenosyl-L-methionine + Serotonin <=> S-Adenosyl-L-homocysteine + N-Methylserotonin (R02910, EC 2.1.1.49). Catalysed by methyltransferase: INMT (101538793), 101539242.
* Melatonin => Formyl-N-acetyl-5-methoxykynurenamine. Melatonin + Oxygen <=> Formyl-N-acetyl-5-methoxykynurenamine (R03628, EC 1.13.11.52). Catalysed by indoleamine 2,3-dioxygenase: IDO1, IDO2, 101553130.
* Melatonin => 6-Hydroxymelatonin. Melatonin + [Reduced NADPH---hemoprotein reductase] + Oxygen <=> 6-Hydroxymelatonin + [Oxidized NADPH---hemoprotein reductase] + H2O (R03629, EC 1.14.14.1). Catalysed by cytochrome P450 family 1 subfamily A1: 101550604; cytochrome P450 family 1 subfamily A2: 101544097; cytochrome P450 family 1 subfamily B1: 101541021.
* Tryptamine => Indole-3-acetaldehyde. Tryptamine + H2O + Oxygen <=> Indole-3-acetaldehyde + Ammonia + Hydrogen peroxide (R02173, EC 1.4.3.22, 1.4.3.4). Catalysed by monoamine oxidase: MAOB, MAOA; diamine oxidase: AOC1 (101546506).
* Tryptamine => N-Methyltryptamine. S-Adenosyl-L-methionine + Tryptamine <=> S-Adenosyl-L-homocysteine + N-Methyltryptamine (R02174, EC 2.1.1.49). Catalysed by methyltransferase: INMT, 101539242.

Name of this pathway: Tryptophan metabolism - Sorex araneus (European shrew)
KEGG pathway sara00380
Class: Metabolism > Amino acid metabolism

Modules complete in this genome:
* Melatonin biosynthesis, animals, tryptophan => serotonin => melatonin (M00037)
* Tryptophan metabolism, tryptophan => kynurenine => 2-aminomuconate (M00038)
* NAD biosynthesis, tryptophan => quinolinate => NAD (M00912)
